Arginine biosynthesis in Lapidilactobacillus dextrinicus LH506

Genome GCF_008831385.1 (Bacilli); 3 of 12 orthologous groups present.

- ArgE, Acetylornithine deacetylase (COG0624; EC 3.5.1.16): LH506_RS07210 (WP_057757320.1, 467 aa)
- CarA, Carbamoylphosphate synthase small subunit (COG0505; EC 6.3.5.5): LH506_RS05415 (WP_057755069.1, 360 aa), LH506_RS05980 (WP_057754743.1, 365 aa)
- CarB, Carbamoylphosphate synthase large subunit (COG0458; EC 6.3.5.5): LH506_RS01335 (WP_057757124.1, 335 aa), LH506_RS01345 (WP_057757121.1, 330 aa), LH506_RS05420 (WP_057755066.1, 1067 aa), LH506_RS05975 (WP_057754745.1, 1058 aa)
Not found in this genome: ArgA (COG1246), ArgJ (COG1364), ArgB (COG0548), ArgC (COG0002), ArgD (COG0160), ArgD (COG4992), ArgF (COG0078), ArgG (COG0137), ArgH (COG0165)
